# Cytoskeleton organisation > microfilament network > actin polymerisation > SCAR/WAVE ARP2/3-activating complex

Organism: Cenchrus purpureus
Source: MapMan bin assignment (PLAZA 5.0)

Cytoskeleton organisation > microfilament network > actin polymerisation > SCAR/WAVE ARP2/3-activating complex > component PIROGI (3):
GWHGAORA026198 GWHGAORA054376 GWHGAORA054417

Cytoskeleton organisation > microfilament network > actin polymerisation > SCAR/WAVE ARP2/3-activating complex > component NAP1 (4):
GWHGAORA034574, GWHGAORA034595, GWHGAORA035780, GWHGAORA064395

Cytoskeleton organisation > microfilament network > actin polymerisation > SCAR/WAVE ARP2/3-activating complex > component BRK1 (2):
GWHGAORA025896, GWHGAORA061331

Cytoskeleton organisation > microfilament network > actin polymerisation > SCAR/WAVE ARP2/3-activating complex > component SCAR (12):
GWHGAORA050395 GWHGAORA053842 GWHGAORA017563 GWHGAORA017549 GWHGAORA040842 GWHGAORA020252 GWHGAORA064846 GWHGAORA034080 GWHGAORA034062 GWHGAORA020287 GWHGAORA040903 GWHGAORA027236

Cytoskeleton organisation > microfilament network > actin polymerisation > SCAR/WAVE ARP2/3-activating complex > component ABIL (9):
GWHGAORA004029, GWHGAORA032384, GWHGAORA032699, GWHGAORA034360, GWHGAORA038993, GWHGAORA040588, GWHGAORA043637, GWHGAORA043991, GWHGAORA044886

Identifier: 20.2.2.2
Parent bin: Cytoskeleton organisation > microfilament network > actin polymerisation
Child terms with annotated genes: Cytoskeleton organisation > microfilament network > actin polymerisation > SCAR/WAVE ARP2/3-activating complex > component PIROGI (3); Cytoskeleton organisation > microfilament network > actin polymerisation > SCAR/WAVE ARP2/3-activating complex > component NAP1 (4); Cytoskeleton organisation > microfilament network > actin polymerisation > SCAR/WAVE ARP2/3-activating complex > component BRK1 (2); Cytoskeleton organisation > microfilament network > actin polymerisation > SCAR/WAVE ARP2/3-activating complex > component SCAR (12); Cytoskeleton organisation > microfilament network > actin polymerisation > SCAR/WAVE ARP2/3-activating complex > component ABIL (9)
